A KEGG organism pathway
Organism: Burkholderia humptydooensis FDAARGOS_899 (Prokaryotes > Bacteria > Betaproteobacteria > Burkholderia)
The steps and any description are KEGG's general ones. This genome's genes are matched to them by orthology.

Reactions
Formaldehyde => Formate. Formaldehyde + NAD+ + H2O <=> Formate + NADH + H+ (R00604, EC 1.2.1.46). Catalysed by glutathione-independent formaldehyde dehydrogenase: fdhA (I6G56_25310).
Chloroacetaldehyde => Chloroacetic acid. Chloroacetaldehyde + NAD+ + H2O <=> Chloroacetic acid + NADH + H+ (R05286, EC 1.2.1.3). Catalysed by aldehyde dehydrogenase (NAD+): I6G56_06150, I6G56_11680.
Chloroacetic acid => Glycolate. Chloroacetic acid + H2O <=> Glycolate + Hydrochloric acid (R05287, EC 3.8.1.2, 3.8.1.3). Catalysed by 2-haloacid dehalogenase: I6G56_13200, I6G56_27345; haloacetate dehalogenase: I6G56_03095.
trans-3-Chloro-2-propene-1-ol => trans-3-Chloroallyl aldehyde. trans-3-Chloro-2-propene-1-ol + NAD+ <=> trans-3-Chloroallyl aldehyde + NADH + H+ (R05233, EC 1.1.1.1). Catalysed by S-(hydroxymethyl)glutathione dehydrogenase / alcohol dehydrogenase: I6G56_05165; alcohol dehydrogenase, propanol-preferring: I6G56_27605, adhP (I6G56_27720).
trans-3-Chloroallyl aldehyde => trans-3-Chloroacrylic acid. trans-3-Chloroallyl aldehyde + H2O <=> trans-3-Chloroacrylic acid + 2 H+ (R05237, EC 1.2.1.3). Catalysed by aldehyde dehydrogenase (NAD+): I6G56_06150, I6G56_11680.
cis-3-Chloro-2-propene-1-ol => cis-3-Chloroallyl aldehyde. cis-3-Chloro-2-propene-1-ol + NAD+ <=> cis-3-Chloroallyl aldehyde + NADH + H+ (R05234, EC 1.1.1.1). Catalysed by S-(hydroxymethyl)glutathione dehydrogenase / alcohol dehydrogenase: I6G56_05165; alcohol dehydrogenase, propanol-preferring: I6G56_27605, adhP.
cis-3-Chloroallyl aldehyde => cis-3-Chloroacrylic acid. cis-3-Chloroallyl aldehyde + H2O <=> cis-3-Chloroacrylic acid + 2 H+ (R05238, EC 1.2.1.3). Catalysed by aldehyde dehydrogenase (NAD+): I6G56_06150, I6G56_11680.

Other genes on the map
I6G56_18260: HAD-IA family hydrolase

This pathway is Chloroalkane and chloroalkene degradation - Burkholderia humptydooensis FDAARGOS_899.
KEGG pathway bhg00625
Class: Metabolism > Xenobiotics biodegradation and metabolism
